Fatty acid beta-oxidation in Reticulomyxa filosa

Class: Lipid metabolism. Proteins placed by automatic annotation (unreviewed entries).

Other members. Genes: RFI_27873 (X6M7S3)
